# Two-component system - Polynucleobacter antarcticus
KEGG pathway pani02020
Organism: Polynucleobacter antarcticus (Prokaryotes > Bacteria > Betaproteobacteria > Polynucleobacter)
Genes are placed on KEGG's reference pathway by orthology. The organism may not use every step.
Only part of this genome's gene assignments is listed here.
Class: Environmental Information Processing > Signal transduction

## Interactions and regulation (reference wiring, genes placed by orthology)
  Orthophosphate is linked to phoR (relation type not given).
  phoR activates phoB by phosphorylation.

## Genes
  DCO16_07905: succinate dehydrogenase/fumarate reductase flavoprotein subunit [K00244; EC 1.3.5.1]
  DCO16_07930: succinate dehydrogenase/fumarate reductase iron-sulfur subunit [K00245; EC 1.3.5.1]
  sdhC (DCO16_07920): succinate dehydrogenase subunit D [K00247]
  ccoP (DCO16_08730): cytochrome c oxidase cbb3-type subunit III [K00406]
  DCO16_08735: CcoQ/FixQ family Cbb3-type cytochrome c oxidase assembly chaperone [K00407]
  petA (DCO16_00650): ubiquinol-cytochrome c reductase iron-sulfur subunit [K00411; EC 7.1.1.8]
  DCO16_00655: cytochrome b [K00412]
  DCO16_05725: acetyl-CoA C-acyltransferase [K00626; EC 2.3.1.9]
  DCO16_00005: chromosomal replication initiator protein DnaA [K02313]
  phoR (DCO16_04430): two-component system, OmpR family, phosphate regulon sensor histidine kinase PhoR [K07636; EC 2.7.13.3]
  phoB (DCO16_04425): two-component system, OmpR family, phosphate regulon response regulator PhoB [K07657]
  ntrC (DCO16_06630): two-component system, NtrC family, nitrogen regulation response regulator GlnG [K07712]
  DCO16_09355: hypothetical protein [K07794]
  DCO16_00140: cytochrome c, class I [K08738]
  DCO16_04610: cytochrome C biogenesis protein CcsA [K08738]
  DCO16_03445: light-harvesting protein [K08927]
  DCO16_03435: photosynthetic reaction center subunit L [K08928]
  DCO16_06610: amino acid ABC transporter substrate-binding protein [K10001]
  DCO16_09960: ABC transporter substrate-binding protein [K11688]
  DCO16_02680: sugar transporter [K11689]
  DCO16_07415: hypothetical protein [K11689]
  puhA (DCO16_03350): photosynthetic reaction center H subunit [K13991]
